4-aminobutanoate degradation in Chlorocebus sabaeus

Class: Amino-acid degradation. Proteins placed by automatic annotation (unreviewed entries).

Member: succinate-semialdehyde dehydrogenase (NAD(+)) (EC 1.2.1.24); succinate-semialdehyde dehydrogenase [NAD(P)(+)] (EC 1.2.1.16). Genes: ENSCSAG00000007743.1 (A0A0D9R5W7)
  succinate semialdehyde + NAD(+) + H2O = succinate + NADH + 2 H(+) [RHEA:13217]
